Hydrogen sulfide biosynthesis in Allostella humosa

Class: Sulfur metabolism. Proteins placed by automatic annotation (unreviewed entries).

Sub-pathway: sulfite from sulfate
Step 1 of 3: sulfate adenylyltransferase (EC 2.7.7.4). Genes: cysD (EDC65_1194, A0A3N1MGW3)
  sulfate + ATP + H(+) = adenosine 5'-phosphosulfate + diphosphate [RHEA:18133]
Step 1 of 3: sulfate adenylyltransferase (EC 2.7.7.4); adenylyl-sulfate kinase (EC 2.7.1.25). Genes: cysN (EDC65_1195, A0A3N1MEM1)
  sulfate + ATP + H(+) = adenosine 5'-phosphosulfate + diphosphate [RHEA:18133]
  adenosine 5'-phosphosulfate + ATP = 3'-phosphoadenylyl sulfate + ADP + H(+) [RHEA:24152]
